Threonine and Lysine Metabolism in Hymenobacter daecheongensis DSM 21074
Subsystem of EMBL GEMs Hymenobacter daecheongensis DSM 21074, a genome-scale metabolic model of Hymenobacter daecheongensis DSM 21074. It holds 12 reactions and 16 genes.
The model file names no subsystems; reactions are grouped by the subsystem or pathway that their identifiers have in BiGG, VMH, KEGG or MetaCyc, so a group may be only a fragment of its pathway.

1. Aspartate kinase (ASPK), EC 2.7.2.4
   L-Aspartate + ATP <=> 4-Phospho-L-aspartate + ADP  (cytosol)
   Genes: WP_073111478.1

2. Aspartate-semialdehyde dehydrogenase (ASAD), EC 1.2.1.11
   L-Aspartate 4-semialdehyde + NADP+ + Phosphate <=> 4-Phospho-L-aspartate + H+ + NADPH  (cytosol)
   Genes: WP_073112077.1

3. L-allo-threonine dehydrogenase (ATHRDHr), EC 1.1.1.381
   L-Allo-threonine + NADP+ <=> L-2-Amino-3-oxobutanoate + H+ + NADPH  (cytosol)
   Genes: WP_073107446.1 or WP_073107851.1

4. Homoserine dehydrogenase (NADPH) (HSDy), EC 1.1.1.3
   L-Homoserine + NADP+ <=> L-Aspartate 4-semialdehyde + H+ + NADPH  (cytosol)
   Genes: WP_084539147.1

5. Dihydrodipicolinate synthase (DHDPS)
   L-Aspartate 4-semialdehyde + Pyruvate => 2,3-Dihydrodipicolinate + H+ + 2 H2O  (cytosol)
   Genes: WP_073111109.1

6. Dihydrodipicolinate reductase (NADPH) (DHDPRy), EC 1.3.1.26
   2,3-Dihydrodipicolinate + H+ + NADPH => NADP+ + 2,3,4,5-Tetrahydrodipicolinate  (cytosol)
   Genes: WP_073106113.1

7. Tetrahydrodipicolinate succinylase (THDPS), EC 2.3.1.117
   H2O + Succinyl-CoA + 2,3,4,5-Tetrahydrodipicolinate => CoA + N-Succinyl-2-L-amino-6-oxoheptanedioate  (cytosol)
   Genes: WP_073107422.1 or WP_073109103.1 or WP_073111189.1

8. Succinyldiaminopimelate transaminase (SDPTA), EC 2.6.1.17
   2-Oxoglutarate + N-Succinyl-LL-2,6-diaminoheptanedioate <=> L-Glutamate + N-Succinyl-2-L-amino-6-oxoheptanedioate  (cytosol)
   Genes: WP_073105555.1

9. Succinyl-diaminopimelate desuccinylase (SDPDS), EC 3.5.1.18
   H2O + N-Succinyl-LL-2,6-diaminoheptanedioate => LL-2,6-Diaminoheptanedioate + Succinate  (cytosol)
   Genes: WP_073111582.1

10. Diaminopimelate epimerase (DAPE), EC 5.1.1.7
   LL-2,6-Diaminoheptanedioate <=> Meso-2,6-Diaminoheptanedioate  (cytosol)
   Genes: WP_073107342.1

11. Diaminopimelate decarboxylase (DAPDC), EC 4.1.1.20
   Meso-2,6-Diaminoheptanedioate + H+ => CO2 + L-Lysine  (cytosol)
   Genes: WP_073111480.1

12. Threonine synthase (THRS), EC 4.2.3.1
   H2O + O-Phospho-L-homoserine => Phosphate + L-Threonine  (cytosol)
   Genes: WP_073105497.1 or WP_073109312.1